Regulon: Migut.B01668 targets (part 1 of 5)
Species: Mimulus guttatus
Database: PlantRegMap
Method: promoter scan with the factor's binding motif, no further support

Genes with the motif in their promoter (10318):
Migut.A00001, Migut.A00002, Migut.A00005, Migut.A00008, Migut.A00009, Migut.A00011, Migut.A00012, Migut.A00013, Migut.A00015, Migut.A00016, Migut.A00020, Migut.A00022, Migut.A00023, Migut.A00025, Migut.A00026, Migut.A00027, Migut.A00028, Migut.A00029, Migut.A00031, Migut.A00035, Migut.A00042, Migut.A00043, Migut.A00048, Migut.A00049, Migut.A00051,
Migut.A00053, Migut.A00057, Migut.A00058, Migut.A00060, Migut.A00067, Migut.A00071, Migut.A00073, Migut.A00074, Migut.A00075, Migut.A00078, Migut.A00079, Migut.A00080, Migut.A00081, Migut.A00085, Migut.A00086, Migut.A00087, Migut.A00088, Migut.A00089, Migut.A00098, Migut.A00102, Migut.A00106, Migut.A00109, Migut.A00110, Migut.A00117, Migut.A00122,
Migut.A00129, Migut.A00131, Migut.A00134, Migut.A00135, Migut.A00137, Migut.A00138, Migut.A00140, Migut.A00143, Migut.A00144, Migut.A00145, Migut.A00146, Migut.A00152, Migut.A00153, Migut.A00161, Migut.A00162, Migut.A00163, Migut.A00164, Migut.A00165, Migut.A00174, Migut.A00178, Migut.A00187, Migut.A00190, Migut.A00193, Migut.A00197, Migut.A00204,
Migut.A00205, Migut.A00207, Migut.A00213, Migut.A00214, Migut.A00216, Migut.A00220, Migut.A00221, Migut.A00225, Migut.A00226, Migut.A00228, Migut.A00231, Migut.A00237, Migut.A00243, Migut.A00246, Migut.A00249, Migut.A00255, Migut.A00256, Migut.A00258, Migut.A00263, Migut.A00265, Migut.A00266, Migut.A00271, Migut.A00273, Migut.A00274, Migut.A00276,
Migut.A00278, Migut.A00279, Migut.A00282, Migut.A00283, Migut.A00287, Migut.A00289, Migut.A00292, Migut.A00293, Migut.A00300, Migut.A00301, Migut.A00307, Migut.A00308, Migut.A00310, Migut.A00312, Migut.A00313, Migut.A00317, Migut.A00320, Migut.A00321, Migut.A00323, Migut.A00324, Migut.A00326, Migut.A00327, Migut.A00328, Migut.A00329, Migut.A00332,
Migut.A00337, Migut.A00341, Migut.A00342, Migut.A00346, Migut.A00348, Migut.A00354, Migut.A00357, Migut.A00360, Migut.A00364, Migut.A00365, Migut.A00370, Migut.A00371, Migut.A00375, Migut.A00377, Migut.A00380, Migut.A00382, Migut.A00383, Migut.A00385, Migut.A00387, Migut.A00389, Migut.A00391, Migut.A00394, Migut.A00404, Migut.A00407, Migut.A00409,
Migut.A00411, Migut.A00413, Migut.A00415, Migut.A00416, Migut.A00418, Migut.A00420, Migut.A00422, Migut.A00424, Migut.A00426, Migut.A00430, Migut.A00431, Migut.A00434, Migut.A00435, Migut.A00437, Migut.A00440, Migut.A00442, Migut.A00453, Migut.A00455, Migut.A00456, Migut.A00457, Migut.A00461, Migut.A00462, Migut.A00470, Migut.A00471, Migut.A00473,
Migut.A00477, Migut.A00478, Migut.A00479, Migut.A00480, Migut.A00481, Migut.A00483, Migut.A00484, Migut.A00485, Migut.A00489, Migut.A00491, Migut.A00495, Migut.A00505, Migut.A00508, Migut.A00509, Migut.A00511, Migut.A00512, Migut.A00514, Migut.A00515, Migut.A00517, Migut.A00519, Migut.A00520, Migut.A00526, Migut.A00529, Migut.A00531, Migut.A00532,
Migut.A00539, Migut.A00540, Migut.A00545, Migut.A00546, Migut.A00549, Migut.A00552, Migut.A00554, Migut.A00568, Migut.A00572, Migut.A00574, Migut.A00576, Migut.A00577, Migut.A00583, Migut.A00585, Migut.A00589, Migut.A00591, Migut.A00592, Migut.A00597, Migut.A00602, Migut.A00610, Migut.A00611, Migut.A00612, Migut.A00613, Migut.A00614, Migut.A00619,
Migut.A00626, Migut.A00627, Migut.A00631, Migut.A00632, Migut.A00634, Migut.A00636, Migut.A00639, Migut.A00641, Migut.A00642, Migut.A00644, Migut.A00647, Migut.A00648, Migut.A00650, Migut.A00652, Migut.A00654, Migut.A00656, Migut.A00659, Migut.A00667, Migut.A00670, Migut.A00674, Migut.A00675, Migut.A00677, Migut.A00678, Migut.A00679, Migut.A00680,
Migut.A00683, Migut.A00684, Migut.A00686, Migut.A00689, Migut.A00690, Migut.A00693, Migut.A00694, Migut.A00695, Migut.A00697, Migut.A00698, Migut.A00700, Migut.A00701, Migut.A00703, Migut.A00706, Migut.A00707, Migut.A00710, Migut.A00713, Migut.A00718, Migut.A00724, Migut.A00725, Migut.A00729, Migut.A00731, Migut.A00732, Migut.A00734, Migut.A00736,
Migut.A00738, Migut.A00740, Migut.A00741, Migut.A00742, Migut.A00744, Migut.A00748, Migut.A00749, Migut.A00751, Migut.A00752, Migut.A00755, Migut.A00756, Migut.A00758, Migut.A00762, Migut.A00763, Migut.A00767, Migut.A00770, Migut.A00771, Migut.A00773, Migut.A00775, Migut.A00777, Migut.A00779, Migut.A00781, Migut.A00785, Migut.A00786, Migut.A00793,
Migut.A00794, Migut.A00795, Migut.A00796, Migut.A00797, Migut.A00798, Migut.A00801, Migut.A00803, Migut.A00804, Migut.A00805, Migut.A00806, Migut.A00811, Migut.A00812, Migut.A00814, Migut.A00815, Migut.A00818, Migut.A00824, Migut.A00825, Migut.A00828, Migut.A00830, Migut.A00832, Migut.A00835, Migut.A00836, Migut.A00838, Migut.A00839, Migut.A00840,
Migut.A00841, Migut.A00842, Migut.A00844, Migut.A00851, Migut.A00853, Migut.A00854, Migut.A00855, Migut.A00857, Migut.A00861, Migut.A00865, Migut.A00875, Migut.A00892, Migut.A00893, Migut.A00897, Migut.A00900, Migut.A00901, Migut.A00904, Migut.A00905, Migut.A00907, Migut.A00908, Migut.A00909, Migut.A00911, Migut.A00913, Migut.A00917, Migut.A00918,
Migut.A00919, Migut.A00925, Migut.A00929, Migut.A00931, Migut.A00936, Migut.A00938, Migut.A00939, Migut.A00941, Migut.A00943, Migut.A00944, Migut.A00948, Migut.A00949, Migut.A00951, Migut.A00952, Migut.A00953, Migut.A00956, Migut.A00957, Migut.A00958, Migut.A00961, Migut.A00962, Migut.A00966, Migut.A00967, Migut.A00968, Migut.A00969, Migut.A00978,
Migut.A00979, Migut.A00981, Migut.A00982, Migut.A00983, Migut.A00986, Migut.A00987, Migut.A01000, Migut.A01001, Migut.A01003, Migut.A01004, Migut.A01008, Migut.A01012, Migut.A01014, Migut.A01018, Migut.A01023, Migut.A01025, Migut.A01026, Migut.A01028, Migut.A01029, Migut.A01030, Migut.A01033, Migut.A01034, Migut.A01039, Migut.A01042, Migut.A01048,
Migut.A01050, Migut.A01051, Migut.A01053, Migut.A01054, Migut.A01059, Migut.A01060, Migut.A01064, Migut.A01065, Migut.A01066, Migut.A01068, Migut.A01071, Migut.A01072, Migut.A01073, Migut.A01075, Migut.A01081, Migut.A01084, Migut.A01087, Migut.A01088, Migut.A01091, Migut.A01092, Migut.A01093, Migut.A01098, Migut.A01099, Migut.A01100, Migut.A01103,
Migut.A01104, Migut.A01105, Migut.A01107, Migut.A01108, Migut.A01111, Migut.A01114, Migut.A01117, Migut.A01119, Migut.A01120, Migut.A01121, Migut.A01122, Migut.A01123, Migut.A01126, Migut.A01128, Migut.A01131, Migut.A01132, Migut.A01134, Migut.A01136, Migut.A01141, Migut.A01144, Migut.A01145, Migut.A01146, Migut.A01148, Migut.A01151, Migut.A01154,
Migut.A01156, Migut.A01158, Migut.A01161, Migut.A01162, Migut.A01164, Migut.A01168, Migut.A01173, Migut.A01174, Migut.A01177, Migut.A01179, Migut.A01180, Migut.A01181, Migut.A01182, Migut.A01184, Migut.A01187, Migut.A01188, Migut.A01190, Migut.A01191, Migut.A01192, Migut.A01198, Migut.A01200, Migut.A01209, Migut.A01223, Migut.A01243, Migut.A01244,
Migut.B00003, Migut.B00004, Migut.B00009, Migut.B00010, Migut.B00012, Migut.B00013, Migut.B00014, Migut.B00015, Migut.B00018, Migut.B00020, Migut.B00023, Migut.B00026, Migut.B00029, Migut.B00033, Migut.B00035, Migut.B00040, Migut.B00041, Migut.B00043, Migut.B00046, Migut.B00047, Migut.B00048, Migut.B00049, Migut.B00051, Migut.B00054, Migut.B00061,
Migut.B00064, Migut.B00068, Migut.B00071, Migut.B00073, Migut.B00074, Migut.B00075, Migut.B00076, Migut.B00079, Migut.B00082, Migut.B00088, Migut.B00092, Migut.B00099, Migut.B00105, Migut.B00106, Migut.B00107, Migut.B00108, Migut.B00109, Migut.B00112, Migut.B00113, Migut.B00116, Migut.B00117, Migut.B00118, Migut.B00120, Migut.B00121, Migut.B00126,
Migut.B00137, Migut.B00138, Migut.B00139, Migut.B00147, Migut.B00156, Migut.B00174, Migut.B00179, Migut.B00181, Migut.B00182, Migut.B00185, Migut.B00191, Migut.B00194, Migut.B00197, Migut.B00198, Migut.B00200, Migut.B00201, Migut.B00202, Migut.B00205, Migut.B00207, Migut.B00208, Migut.B00218, Migut.B00219, Migut.B00223, Migut.B00227, Migut.B00228,
Migut.B00230, Migut.B00231, Migut.B00233, Migut.B00239, Migut.B00241, Migut.B00243, Migut.B00244, Migut.B00245, Migut.B00251, Migut.B00252, Migut.B00253, Migut.B00254, Migut.B00258, Migut.B00259, Migut.B00260, Migut.B00261, Migut.B00264, Migut.B00266, Migut.B00279, Migut.B00282, Migut.B00284, Migut.B00292, Migut.B00294, Migut.B00296, Migut.B00297,
Migut.B00302, Migut.B00305, Migut.B00308, Migut.B00310, Migut.B00312, Migut.B00314, Migut.B00315, Migut.B00319, Migut.B00320, Migut.B00323, Migut.B00327, Migut.B00328, Migut.B00332, Migut.B00333, Migut.B00340, Migut.B00344, Migut.B00345, Migut.B00349, Migut.B00350, Migut.B00351, Migut.B00353, Migut.B00358, Migut.B00365, Migut.B00367, Migut.B00371,
Migut.B00382, Migut.B00391, Migut.B00397, Migut.B00400, Migut.B00401, Migut.B00402, Migut.B00405, Migut.B00415, Migut.B00417, Migut.B00418, Migut.B00419, Migut.B00421, Migut.B00422, Migut.B00423, Migut.B00434, Migut.B00436, Migut.B00437, Migut.B00438, Migut.B00443, Migut.B00445, Migut.B00447, Migut.B00449, Migut.B00455, Migut.B00457, Migut.B00460,
Migut.B00462, Migut.B00466, Migut.B00468, Migut.B00469, Migut.B00473, Migut.B00474, Migut.B00477, Migut.B00478, Migut.B00481, Migut.B00482, Migut.B00483, Migut.B00486, Migut.B00488, Migut.B00495, Migut.B00503, Migut.B00504, Migut.B00505, Migut.B00507, Migut.B00508, Migut.B00509, Migut.B00511, Migut.B00512, Migut.B00513, Migut.B00518, Migut.B00520,
Migut.B00521, Migut.B00522, Migut.B00528, Migut.B00529, Migut.B00530, Migut.B00533, Migut.B00537, Migut.B00545, Migut.B00546, Migut.B00548, Migut.B00551, Migut.B00552, Migut.B00553, Migut.B00554, Migut.B00555, Migut.B00559, Migut.B00560, Migut.B00561, Migut.B00566, Migut.B00568, Migut.B00573, Migut.B00580, Migut.B00581, Migut.B00584, Migut.B00585,
Migut.B00586, Migut.B00588, Migut.B00594, Migut.B00597, Migut.B00598, Migut.B00603, Migut.B00604, Migut.B00606, Migut.B00611, Migut.B00616, Migut.B00622, Migut.B00623, Migut.B00624, Migut.B00625, Migut.B00628, Migut.B00629, Migut.B00631, Migut.B00633, Migut.B00635, Migut.B00636, Migut.B00638, Migut.B00641, Migut.B00642, Migut.B00643, Migut.B00644,
Migut.B00651, Migut.B00652, Migut.B00653, Migut.B00658, Migut.B00659, Migut.B00663, Migut.B00668, Migut.B00669, Migut.B00672, Migut.B00683, Migut.B00698, Migut.B00700, Migut.B00706, Migut.B00710, Migut.B00711, Migut.B00712, Migut.B00720, Migut.B00721, Migut.B00723, Migut.B00726, Migut.B00727, Migut.B00735, Migut.B00737, Migut.B00738, Migut.B00739,
Migut.B00740, Migut.B00741, Migut.B00743, Migut.B00745, Migut.B00747, Migut.B00748, Migut.B00749, Migut.B00750, Migut.B00751, Migut.B00752, Migut.B00753, Migut.B00756, Migut.B00758, Migut.B00761, Migut.B00762, Migut.B00767, Migut.B00768, Migut.B00769, Migut.B00770, Migut.B00771, Migut.B00775, Migut.B00776, Migut.B00777, Migut.B00778, Migut.B00779,
Migut.B00780, Migut.B00781, Migut.B00787, Migut.B00789, Migut.B00790, Migut.B00792, Migut.B00795, Migut.B00796, Migut.B00797, Migut.B00799, Migut.B00800, Migut.B00801, Migut.B00803, Migut.B00809, Migut.B00812, Migut.B00816, Migut.B00820, Migut.B00827, Migut.B00829, Migut.B00835, Migut.B00837, Migut.B00840, Migut.B00848, Migut.B00852, Migut.B00853,
Migut.B00857, Migut.B00858, Migut.B00863, Migut.B00864, Migut.B00871, Migut.B00872, Migut.B00874, Migut.B00875, Migut.B00878, Migut.B00879, Migut.B00881, Migut.B00885, Migut.B00886, Migut.B00889, Migut.B00892, Migut.B00894, Migut.B00895, Migut.B00899, Migut.B00900, Migut.B00902, Migut.B00903, Migut.B00908, Migut.B00910, Migut.B00911, Migut.B00913,
Migut.B00927, Migut.B00928, Migut.B00929, Migut.B00931, Migut.B00933, Migut.B00938, Migut.B00940, Migut.B00941, Migut.B00942, Migut.B00947, Migut.B00951, Migut.B00957, Migut.B00960, Migut.B00961, Migut.B00963, Migut.B00964, Migut.B00966, Migut.B00968, Migut.B00969, Migut.B00971, Migut.B00973, Migut.B00974, Migut.B00976, Migut.B00983, Migut.B00986,
Migut.B00990, Migut.B00991, Migut.B00992, Migut.B00993, Migut.B00995, Migut.B00996, Migut.B00997, Migut.B00999, Migut.B01001, Migut.B01002, Migut.B01003, Migut.B01007, Migut.B01008, Migut.B01011, Migut.B01015, Migut.B01017, Migut.B01018, Migut.B01019, Migut.B01030, Migut.B01031, Migut.B01033, Migut.B01034, Migut.B01038, Migut.B01058, Migut.B01060,
Migut.B01061, Migut.B01065, Migut.B01067, Migut.B01075, Migut.B01078, Migut.B01080, Migut.B01081, Migut.B01082, Migut.B01085, Migut.B01086, Migut.B01090, Migut.B01092, Migut.B01093, Migut.B01096, Migut.B01098, Migut.B01099, Migut.B01101, Migut.B01111, Migut.B01112, Migut.B01113, Migut.B01114, Migut.B01115, Migut.B01121, Migut.B01123, Migut.B01127,
Migut.B01130, Migut.B01132, Migut.B01135, Migut.B01136, Migut.B01137, Migut.B01140, Migut.B01142, Migut.B01143, Migut.B01145, Migut.B01147, Migut.B01151, Migut.B01165, Migut.B01168, Migut.B01169, Migut.B01170, Migut.B01172, Migut.B01173, Migut.B01174, Migut.B01180, Migut.B01182, Migut.B01187, Migut.B01188, Migut.B01189, Migut.B01191, Migut.B01194,
Migut.B01196, Migut.B01197, Migut.B01201, Migut.B01203, Migut.B01204, Migut.B01208, Migut.B01215, Migut.B01216, Migut.B01217, Migut.B01219, Migut.B01223, Migut.B01224, Migut.B01225, Migut.B01227, Migut.B01236, Migut.B01237, Migut.B01241, Migut.B01244, Migut.B01246, Migut.B01247, Migut.B01248, Migut.B01251, Migut.B01257, Migut.B01265, Migut.B01266,
Migut.B01269, Migut.B01270, Migut.B01271, Migut.B01272, Migut.B01276, Migut.B01277, Migut.B01278, Migut.B01284, Migut.B01285, Migut.B01286, Migut.B01287, Migut.B01290, Migut.B01291, Migut.B01292, Migut.B01297, Migut.B01304, Migut.B01312, Migut.B01314, Migut.B01316, Migut.B01320, Migut.B01323, Migut.B01325, Migut.B01326, Migut.B01328, Migut.B01332,
Migut.B01334, Migut.B01335, Migut.B01337, Migut.B01339, Migut.B01342, Migut.B01344, Migut.B01346, Migut.B01348, Migut.B01349, Migut.B01350, Migut.B01351, Migut.B01353, Migut.B01359, Migut.B01361, Migut.B01364, Migut.B01372, Migut.B01381, Migut.B01387, Migut.B01389, Migut.B01393, Migut.B01395, Migut.B01396, Migut.B01397, Migut.B01398, Migut.B01399,
Migut.B01400, Migut.B01401, Migut.B01402, Migut.B01405, Migut.B01407, Migut.B01410, Migut.B01412, Migut.B01414, Migut.B01415, Migut.B01417, Migut.B01418, Migut.B01419, Migut.B01422, Migut.B01426, Migut.B01427, Migut.B01428, Migut.B01431, Migut.B01436, Migut.B01439, Migut.B01440, Migut.B01443, Migut.B01445, Migut.B01447, Migut.B01448, Migut.B01449,
Migut.B01451, Migut.B01454, Migut.B01455, Migut.B01461, Migut.B01467, Migut.B01468, Migut.B01472, Migut.B01473, Migut.B01475, Migut.B01476, Migut.B01477, Migut.B01479, Migut.B01481, Migut.B01484, Migut.B01486, Migut.B01493, Migut.B01494, Migut.B01497, Migut.B01499, Migut.B01503, Migut.B01509, Migut.B01512, Migut.B01517, Migut.B01518, Migut.B01522,
Migut.B01523, Migut.B01526, Migut.B01531, Migut.B01534, Migut.B01536, Migut.B01537, Migut.B01540, Migut.B01544, Migut.B01545, Migut.B01548, Migut.B01549, Migut.B01551, Migut.B01552, Migut.B01554, Migut.B01555, Migut.B01558, Migut.B01569, Migut.B01570, Migut.B01576, Migut.B01578, Migut.B01581, Migut.B01582, Migut.B01587, Migut.B01589, Migut.B01591,
Migut.B01592, Migut.B01594, Migut.B01596, Migut.B01598, Migut.B01599, Migut.B01601, Migut.B01603, Migut.B01605, Migut.B01607, Migut.B01608, Migut.B01609, Migut.B01612, Migut.B01613, Migut.B01615, Migut.B01620, Migut.B01623, Migut.B01629, Migut.B01630, Migut.B01631, Migut.B01637, Migut.B01638, Migut.B01639, Migut.B01640, Migut.B01645, Migut.B01646,
Migut.B01652, Migut.B01653, Migut.B01656, Migut.B01659, Migut.B01660, Migut.B01661, Migut.B01667, Migut.B01668, Migut.B01669, Migut.B01674, Migut.B01676, Migut.B01682, Migut.B01684, Migut.B01685, Migut.B01687, Migut.B01689, Migut.B01697, Migut.B01700, Migut.B01702, Migut.B01706, Migut.B01716, Migut.B01720, Migut.B01724, Migut.B01728, Migut.B01732,
Migut.B01734, Migut.B01739, Migut.B01745, Migut.B01746, Migut.B01747, Migut.B01749, Migut.B01750, Migut.B01751, Migut.B01755, Migut.B01756, Migut.B01761, Migut.B01762, Migut.B01769, Migut.B01771, Migut.B01773, Migut.B01775, Migut.B01776, Migut.B01779, Migut.B01781, Migut.B01782, Migut.B01783, Migut.B01785, Migut.B01786, Migut.B01787, Migut.B01793,
Migut.B01794, Migut.B01797, Migut.B01804, Migut.B01805, Migut.B01810, Migut.B01813, Migut.B01814, Migut.B01816, Migut.B01819, Migut.B01829, Migut.B01830, Migut.B01832, Migut.B01833, Migut.B01838, Migut.B01842, Migut.B01843, Migut.B01844, Migut.B01846, Migut.B01847, Migut.B01848, Migut.B01849, Migut.B01851, Migut.B01852, Migut.B01853, Migut.B01856,
Migut.B01858, Migut.B01861, Migut.B01862, Migut.B01863, Migut.B01864, Migut.B01865, Migut.B01871, Migut.B01872, Migut.B01874, Migut.B01884, Migut.B01885, Migut.B01886, Migut.B01887, Migut.B01893, Migut.B01895, Migut.B01897, Migut.B01898, Migut.B01899, Migut.B01900, Migut.B01901, Migut.B01902, Migut.B01905, Migut.B01906, Migut.B01909, Migut.B01910,
Migut.B01911, Migut.B01913, Migut.B01915, Migut.B01917, Migut.B01919, Migut.B01921, Migut.C00007, Migut.C00008, Migut.C00011, Migut.C00013, Migut.C00015, Migut.C00016, Migut.C00029, Migut.C00032, Migut.C00034, Migut.C00041, Migut.C00045, Migut.C00047, Migut.C00049, Migut.C00052, Migut.C00057, Migut.C00058, Migut.C00063, Migut.C00066, Migut.C00069,
Migut.C00078, Migut.C00079, Migut.C00080, Migut.C00081, Migut.C00083, Migut.C00084, Migut.C00086, Migut.C00087, Migut.C00089, Migut.C00092, Migut.C00093, Migut.C00094, Migut.C00095, Migut.C00097, Migut.C00098, Migut.C00099, Migut.C00100, Migut.C00101, Migut.C00102, Migut.C00104, Migut.C00105, Migut.C00106, Migut.C00107, Migut.C00109, Migut.C00110,
Migut.C00112, Migut.C00113, Migut.C00114, Migut.C00115, Migut.C00116, Migut.C00117, Migut.C00118, Migut.C00119, Migut.C00120, Migut.C00121, Migut.C00122, Migut.C00123, Migut.C00124, Migut.C00126, Migut.C00127, Migut.C00128, Migut.C00130, Migut.C00131, Migut.C00135, Migut.C00139, Migut.C00140, Migut.C00142, Migut.C00147, Migut.C00151, Migut.C00152,
Migut.C00154, Migut.C00155, Migut.C00160, Migut.C00161, Migut.C00163, Migut.C00177, Migut.C00178, Migut.C00181, Migut.C00183, Migut.C00186, Migut.C00187, Migut.C00189, Migut.C00192, Migut.C00193, Migut.C00198, Migut.C00199, Migut.C00200, Migut.C00201, Migut.C00210, Migut.C00213, Migut.C00214, Migut.C00219, Migut.C00223, Migut.C00225, Migut.C00226,
Migut.C00227, Migut.C00230, Migut.C00232, Migut.C00236, Migut.C00237, Migut.C00243, Migut.C00244, Migut.C00245, Migut.C00246, Migut.C00247, Migut.C00249, Migut.C00251, Migut.C00252, Migut.C00253, Migut.C00254, Migut.C00256, Migut.C00260, Migut.C00261, Migut.C00270, Migut.C00286, Migut.C00287, Migut.C00288, Migut.C00290, Migut.C00296, Migut.C00297,
Migut.C00298, Migut.C00313, Migut.C00317, Migut.C00319, Migut.C00320, Migut.C00324, Migut.C00325, Migut.C00330, Migut.C00332, Migut.C00334, Migut.C00336, Migut.C00337, Migut.C00339, Migut.C00341, Migut.C00346, Migut.C00348, Migut.C00349, Migut.C00350, Migut.C00351, Migut.C00353, Migut.C00358, Migut.C00359, Migut.C00360, Migut.C00362, Migut.C00367,
Migut.C00370, Migut.C00373, Migut.C00374, Migut.C00375, Migut.C00376, Migut.C00377, Migut.C00382, Migut.C00383, Migut.C00384, Migut.C00385, Migut.C00387, Migut.C00390, Migut.C00392, Migut.C00394, Migut.C00398, Migut.C00399, Migut.C00400, Migut.C00406, Migut.C00414, Migut.C00419, Migut.C00420, Migut.C00421, Migut.C00427, Migut.C00429, Migut.C00432,
Migut.C00433, Migut.C00434, Migut.C00438, Migut.C00441, Migut.C00443, Migut.C00444, Migut.C00446, Migut.C00448, Migut.C00455, Migut.C00458, Migut.C00461, Migut.C00464, Migut.C00465, Migut.C00466, Migut.C00467, Migut.C00468, Migut.C00472, Migut.C00475, Migut.C00480, Migut.C00483, Migut.C00486, Migut.C00487, Migut.C00489, Migut.C00491, Migut.C00492,
Migut.C00493, Migut.C00494, Migut.C00495, Migut.C00496, Migut.C00498, Migut.C00500, Migut.C00501, Migut.C00503, Migut.C00505, Migut.C00509, Migut.C00510, Migut.C00511, Migut.C00514, Migut.C00519, Migut.C00520, Migut.C00523, Migut.C00525, Migut.C00526, Migut.C00527, Migut.C00530, Migut.C00531, Migut.C00532, Migut.C00536, Migut.C00541, Migut.C00542,
Migut.C00543, Migut.C00544, Migut.C00548, Migut.C00549, Migut.C00556, Migut.C00557, Migut.C00558, Migut.C00559, Migut.C00561, Migut.C00562, Migut.C00564, Migut.C00571, Migut.C00573, Migut.C00575, Migut.C00578, Migut.C00579, Migut.C00580, Migut.C00581, Migut.C00583, Migut.C00584, Migut.C00586, Migut.C00590, Migut.C00592, Migut.C00594, Migut.C00596,
Migut.C00599, Migut.C00600, Migut.C00602, Migut.C00605, Migut.C00606, Migut.C00609, Migut.C00611, Migut.C00612, Migut.C00614, Migut.C00615, Migut.C00616, Migut.C00618, Migut.C00620, Migut.C00633, Migut.C00635, Migut.C00638, Migut.C00640, Migut.C00642, Migut.C00645, Migut.C00648, Migut.C00649, Migut.C00650, Migut.C00652, Migut.C00653, Migut.C00656,
Migut.C00657, Migut.C00658, Migut.C00659, Migut.C00662, Migut.C00664, Migut.C00665, Migut.C00666, Migut.C00669, Migut.C00676, Migut.C00678, Migut.C00679, Migut.C00680, Migut.C00682, Migut.C00684, Migut.C00686, Migut.C00688, Migut.C00690, Migut.C00691, Migut.C00692, Migut.C00697, Migut.C00700, Migut.C00701, Migut.C00703, Migut.C00705, Migut.C00707,
Migut.C00709, Migut.C00711, Migut.C00714, Migut.C00717, Migut.C00718, Migut.C00722, Migut.C00726, Migut.C00731, Migut.C00733, Migut.C00739, Migut.C00740, Migut.C00743, Migut.C00744, Migut.C00747, Migut.C00749, Migut.C00750, Migut.C00755, Migut.C00757, Migut.C00768, Migut.C00769, Migut.C00772, Migut.C00773, Migut.C00774, Migut.C00775, Migut.C00778,
Migut.C00781, Migut.C00783, Migut.C00784, Migut.C00785, Migut.C00786, Migut.C00787, Migut.C00789, Migut.C00792, Migut.C00794, Migut.C00795, Migut.C00802, Migut.C00803, Migut.C00805, Migut.C00810, Migut.C00811, Migut.C00812, Migut.C00813, Migut.C00815, Migut.C00816, Migut.C00823, Migut.C00824, Migut.C00828, Migut.C00830, Migut.C00835, Migut.C00836,
Migut.C00843, Migut.C00844, Migut.C00845, Migut.C00846, Migut.C00849, Migut.C00854, Migut.C00859, Migut.C00865, Migut.C00870, Migut.C00871, Migut.C00877, Migut.C00882, Migut.C00883, Migut.C00885, Migut.C00886, Migut.C00888, Migut.C00889, Migut.C00892, Migut.C00897, Migut.C00898, Migut.C00899, Migut.C00901, Migut.C00902, Migut.C00903, Migut.C00904,
Migut.C00907, Migut.C00912, Migut.C00913, Migut.C00915, Migut.C00916, Migut.C00917, Migut.C00920, Migut.C00923, Migut.C00931, Migut.C00932, Migut.C00937, Migut.C00940, Migut.C00945, Migut.C00946, Migut.C00947, Migut.C00948, Migut.C00950, Migut.C00952, Migut.C00953, Migut.C00963, Migut.C00965, Migut.C00968, Migut.C00970, Migut.C00973, Migut.C00974,
Migut.C00977, Migut.C00984, Migut.C00985, Migut.C00987, Migut.C00990, Migut.C00991, Migut.C00992, Migut.C00994, Migut.C00995, Migut.C00997, Migut.C01001, Migut.C01002, Migut.C01006, Migut.C01013, Migut.C01014, Migut.C01015, Migut.C01016, Migut.C01019, Migut.C01023, Migut.C01024, Migut.C01029, Migut.C01030, Migut.C01031, Migut.C01036, Migut.C01040,
Migut.C01042, Migut.C01044, Migut.C01045, Migut.C01046, Migut.C01047, Migut.C01052, Migut.C01058, Migut.C01060, Migut.C01063, Migut.C01067, Migut.C01071, Migut.C01075, Migut.C01077, Migut.C01078, Migut.C01084, Migut.C01085, Migut.C01086, Migut.C01090, Migut.C01092, Migut.C01094, Migut.C01096, Migut.C01099, Migut.C01103, Migut.C01104, Migut.C01105,
Migut.C01108, Migut.C01112, Migut.C01113, Migut.C01114, Migut.C01117, Migut.C01128, Migut.C01129, Migut.C01133, Migut.C01135, Migut.C01136, Migut.C01137, Migut.C01141, Migut.C01143, Migut.C01145, Migut.C01150, Migut.C01151, Migut.C01154, Migut.C01158, Migut.C01159, Migut.C01160, Migut.C01167, Migut.C01174, Migut.C01176, Migut.C01179, Migut.C01182,
Migut.C01183, Migut.C01184, Migut.C01186, Migut.C01187, Migut.C01189, Migut.C01190, Migut.C01195, Migut.C01197, Migut.C01200, Migut.C01201, Migut.C01202, Migut.C01207, Migut.C01208, Migut.C01209, Migut.C01210, Migut.C01215, Migut.C01229, Migut.C01230, Migut.C01232, Migut.C01233, Migut.C01234, Migut.C01236, Migut.C01237, Migut.C01239, Migut.C01242,
Migut.C01246, Migut.C01247, Migut.C01249, Migut.C01253, Migut.C01256, Migut.C01264, Migut.C01266, Migut.C01270, Migut.C01278, Migut.C01280, Migut.C01281, Migut.C01284, Migut.C01285, Migut.C01288, Migut.C01291, Migut.C01294, Migut.C01295, Migut.C01298, Migut.C01299, Migut.C01305, Migut.C01307, Migut.C01308, Migut.C01313, Migut.C01315, Migut.C01316,
Migut.C01317, Migut.C01318, Migut.C01321, Migut.C01322, Migut.C01324, Migut.C01326, Migut.C01327, Migut.C01328, Migut.C01329, Migut.C01330, Migut.C01337, Migut.C01341, Migut.C01344, Migut.C01345, Migut.C01351, Migut.C01354, Migut.C01356, Migut.C01359, Migut.C01360, Migut.C01364, Migut.C01370, Migut.C01373, Migut.C01375, Migut.C01376, Migut.C01377,
Migut.C01378, Migut.C01379, Migut.C01383, Migut.C01384, Migut.C01385, Migut.C01386, Migut.C01388, Migut.C01392, Migut.C01395, Migut.C01400, Migut.C01401, Migut.C01403, Migut.C01404, Migut.C01408, Migut.C01409, Migut.C01410, Migut.C01412, Migut.D00003, Migut.D00004, Migut.D00006, Migut.D00009, Migut.D00015, Migut.D00017, Migut.D00018, Migut.D00021,
Migut.D00024, Migut.D00026, Migut.D00029, Migut.D00033, Migut.D00039, Migut.D00042, Migut.D00043, Migut.D00046, Migut.D00048, Migut.D00049, Migut.D00051, Migut.D00052, Migut.D00054, Migut.D00055, Migut.D00056, Migut.D00058, Migut.D00059, Migut.D00061, Migut.D00063, Migut.D00067, Migut.D00068, Migut.D00069, Migut.D00076, Migut.D00079, Migut.D00080,
Migut.D00081, Migut.D00082, Migut.D00083, Migut.D00087, Migut.D00089, Migut.D00093, Migut.D00096, Migut.D00098, Migut.D00100, Migut.D00101, Migut.D00104, Migut.D00108, Migut.D00109, Migut.D00110, Migut.D00112, Migut.D00113, Migut.D00117, Migut.D00119, Migut.D00121, Migut.D00123, Migut.D00124, Migut.D00125, Migut.D00126, Migut.D00127, Migut.D00129,
Migut.D00131, Migut.D00132, Migut.D00133, Migut.D00135, Migut.D00138, Migut.D00144, Migut.D00145, Migut.D00146, Migut.D00147, Migut.D00149, Migut.D00151, Migut.D00152, Migut.D00158, Migut.D00159, Migut.D00163, Migut.D00164, Migut.D00165, Migut.D00166, Migut.D00170, Migut.D00173, Migut.D00178, Migut.D00183, Migut.D00184, Migut.D00185, Migut.D00186,
Migut.D00187, Migut.D00191, Migut.D00199, Migut.D00200, Migut.D00203, Migut.D00204, Migut.D00206, Migut.D00207, Migut.D00208, Migut.D00214, Migut.D00221, Migut.D00222, Migut.D00223, Migut.D00228, Migut.D00233, Migut.D00234, Migut.D00239, Migut.D00244, Migut.D00246, Migut.D00247, Migut.D00248, Migut.D00252, Migut.D00253, Migut.D00261, Migut.D00262,
Migut.D00264, Migut.D00267, Migut.D00268, Migut.D00269, Migut.D00278, Migut.D00280, Migut.D00282, Migut.D00283, Migut.D00284, Migut.D00286, Migut.D00288, Migut.D00290, Migut.D00291, Migut.D00294, Migut.D00297, Migut.D00298, Migut.D00299, Migut.D00301, Migut.D00303, Migut.D00304, Migut.D00305, Migut.D00309, Migut.D00310, Migut.D00311, Migut.D00312,
Migut.D00317, Migut.D00319, Migut.D00334, Migut.D00337, Migut.D00340, Migut.D00348, Migut.D00353, Migut.D00360, Migut.D00361, Migut.D00364, Migut.D00367, Migut.D00368, Migut.D00369, Migut.D00370, Migut.D00372, Migut.D00373, Migut.D00374, Migut.D00375, Migut.D00382, Migut.D00383, Migut.D00390, Migut.D00393, Migut.D00397, Migut.D00399, Migut.D00401,
Migut.D00403, Migut.D00404, Migut.D00406, Migut.D00416, Migut.D00418, Migut.D00423, Migut.D00425, Migut.D00427, Migut.D00428, Migut.D00429, Migut.D00431, Migut.D00433, Migut.D00434, Migut.D00437, Migut.D00439, Migut.D00440, Migut.D00441, Migut.D00446, Migut.D00450, Migut.D00451, Migut.D00467, Migut.D00479, Migut.D00480, Migut.D00485, Migut.D00487,
Migut.D00488, Migut.D00489, Migut.D00493, Migut.D00494, Migut.D00495, Migut.D00497, Migut.D00500, Migut.D00501, Migut.D00502, Migut.D00503, Migut.D00504, Migut.D00506, Migut.D00507, Migut.D00509, Migut.D00511, Migut.D00515, Migut.D00516, Migut.D00518, Migut.D00521, Migut.D00525, Migut.D00531, Migut.D00532, Migut.D00534, Migut.D00537, Migut.D00538,
Migut.D00539, Migut.D00540, Migut.D00546, Migut.D00548, Migut.D00551, Migut.D00555, Migut.D00559, Migut.D00570, Migut.D00571, Migut.D00574, Migut.D00577, Migut.D00578, Migut.D00581, Migut.D00585, Migut.D00592, Migut.D00593, Migut.D00594, Migut.D00595, Migut.D00596, Migut.D00597, Migut.D00601, Migut.D00610, Migut.D00611, Migut.D00612, Migut.D00614,
Migut.D00615, Migut.D00616, Migut.D00622, Migut.D00623, Migut.D00624, Migut.D00625, Migut.D00626, Migut.D00627, Migut.D00628, Migut.D00629, Migut.D00631, Migut.D00636, Migut.D00640, Migut.D00641, Migut.D00643, Migut.D00645, Migut.D00648, Migut.D00653, Migut.D00655, Migut.D00667, Migut.D00668, Migut.D00671, Migut.D00672, Migut.D00673, Migut.D00675,
Migut.D00677, Migut.D00678, Migut.D00682, Migut.D00689, Migut.D00691, Migut.D00694, Migut.D00699, Migut.D00700, Migut.D00704, Migut.D00705, Migut.D00721, Migut.D00725, Migut.D00728, Migut.D00729, Migut.D00733, Migut.D00735, Migut.D00736, Migut.D00737, Migut.D00741, Migut.D00744, Migut.D00745, Migut.D00748, Migut.D00749, Migut.D00751, Migut.D00752,
Migut.D00757, Migut.D00758, Migut.D00759, Migut.D00763, Migut.D00764, Migut.D00766, Migut.D00769, Migut.D00773, Migut.D00776, Migut.D00783, Migut.D00787, Migut.D00794, Migut.D00798, Migut.D00799, Migut.D00803, Migut.D00805, Migut.D00807, Migut.D00811, Migut.D00812, Migut.D00815, Migut.D00818, Migut.D00819, Migut.D00820, Migut.D00834, Migut.D00836,
Migut.D00839, Migut.D00841, Migut.D00842, Migut.D00850, Migut.D00851, Migut.D00853, Migut.D00854, Migut.D00856, Migut.D00857, Migut.D00861, Migut.D00862, Migut.D00867, Migut.D00868, Migut.D00870, Migut.D00871, Migut.D00872, Migut.D00874, Migut.D00876, Migut.D00877, Migut.D00879, Migut.D00880, Migut.D00881, Migut.D00882, Migut.D00883, Migut.D00889
